Organism: Selenomonas ruminantium sub lactilytica TAM6421, genome GCF_000284095.1 (Negativicutes); 4 of 4 orthologous groups of one pathway present.

- SerA, Phosphoglycerate dehydrogenase (COG0111; EC 1.1.1.95): SELR_RS09835 (WP_014425075.1, 528 aa)
  (2R)-3-phosphoglycerate + NAD(+) = 3-phosphooxypyruvate + NADH + H(+)
- SerC, Phosphoserine aminotransferase (COG1932; EC 2.6.1.52): SELR_RS05150 (WP_014424143.1, 363 aa)
  (1) O-phospho-L-serine + 2-oxoglutarate = 3-phosphooxypyruvate + L-glutamate. (2) 4-(phosphooxy)-L-threonine + 2-oxoglutarate = (R)-3-hydroxy-2-oxo-4-phosphooxybutanoate + L-glutamate
- SerB, Phosphoserine phosphatase (COG0560; EC 3.1.3.3): SELR_RS14270 (WP_014425922.1, 360 aa), SELR_RS14475 (WP_231848189.1, 345 aa), SELR_RS14915 (WP_014430989.1, 361 aa), SELR_RS16685 (WP_014431235.1, 364 aa)
  (1) O-phospho-L-serine + H2O = L-serine + phosphate. (2) O-phospho-D-serine + H2O = D-serine + phosphate
- GlyA, Glycine/serine hydroxymethyltransferase (COG0112; EC 2.1.2.1): SELR_RS12335 (WP_014425558.1, 428 aa), SELR_RS12415 (WP_014425573.1, 445 aa), SELR_RS13395 (WP_014425752.1, 417 aa)
  (6R)-5,10-methylene-5,6,7,8-tetrahydrofolate + glycine + H2O = (6S)-5,6,7,8-tetrahydrofolate + L-serine

Pathway or system: Serine biosynthesis.
